Pectin degradation in Alteromonas aestuariivivens

Class: Glycan metabolism. Proteins placed by automatic annotation (unreviewed entries).

Sub-pathway: 2-dehydro-3-deoxy-D-gluconate from pectin
Step 4 of 5: 5-dehydro-4-deoxy-D-glucuronate isomerase (EC 5.3.1.17). Genes: kduI (DXV75_09100, A0A3D8M723)
  5-dehydro-4-deoxy-D-glucuronate = 3-deoxy-D-glycero-2,5-hexodiulosonate [RHEA:23896]
